Phospholipid metabolism in Candidatus Protofrankia californiensis

Class: Lipid metabolism. Proteins placed by automatic annotation (unreviewed entries).

Other members. Genes: FDG2_5333 (A0A1C3PCF2)
